A KEGG organism pathway
Organism: Vibrio owensii (Prokaryotes > Bacteria > other Gammaproteobacteria > Vibrio)
Derived from the reference map by orthology, which does not show that the pathway is active here.

## Reaction sequence 1
1) Acetyl-CoA + Oxaloacetate <=> Citrate. Citrate + CoA <=> Acetyl-CoA + H2O + Oxaloacetate (R00351, EC 2.3.3.1, 2.3.3.5). Catalysed by citrate synthase: A9237_04080; 2-methylcitrate synthase: A9237_16450.
2) Citrate <=> Isocitrate. Citrate <=> cis-Aconitate + H2O (R01325, EC 4.2.1.3). Catalysed by aconitate hydratase 2 / 2-methylisocitrate dehydratase: A9237_11435. Then: Isocitrate <=> cis-Aconitate + H2O (R01900, EC 4.2.1.3). Catalysed by aconitate hydratase 2 / 2-methylisocitrate dehydratase: A9237_11435. Alternatively: Citrate <=> Isocitrate (R01324, EC 4.2.1.3). Catalysed by aconitate hydratase 2 / 2-methylisocitrate dehydratase: A9237_11435.
3) Isocitrate => 2-Oxoglutarate. Isocitrate + NADP+ <=> Oxalosuccinate + NADPH + H+ (R01899, EC 1.1.1.42). Catalysed by isocitrate dehydrogenase: A9237_03260. Then: Oxalosuccinate <=> 2-Oxoglutarate + CO2 (R00268, EC 1.1.1.42). Catalysed by isocitrate dehydrogenase: A9237_03260. Alternatively: Isocitrate + NADP+ <=> 2-Oxoglutarate + CO2 + NADPH + H+ (R00267, EC 1.1.1.42). Catalysed by isocitrate dehydrogenase: A9237_03260.
4) 2-Oxoglutarate + Enzyme N6-(lipoyl)lysine => [Dihydrolipoyllysine-residue succinyltransferase] S-succinyldihydrolipoyllysine. 2-Oxoglutarate + Thiamin diphosphate <=> 3-Carboxy-1-hydroxypropyl-ThPP + CO2 (R00621, EC 1.2.4.2). Catalysed by 2-oxoglutarate dehydrogenase E1 component: A9237_04055. Then: 3-Carboxy-1-hydroxypropyl-ThPP + Enzyme N6-(lipoyl)lysine <=> [Dihydrolipoyllysine-residue succinyltransferase] S-succinyldihydrolipoyllysine + Thiamin diphosphate (R03316, EC 1.2.4.2). Catalysed by 2-oxoglutarate dehydrogenase E1 component: A9237_04055. Alternatively: 2-Oxoglutarate + Enzyme N6-(lipoyl)lysine <=> [Dihydrolipoyllysine-residue succinyltransferase] S-succinyldihydrolipoyllysine + CO2 (R01700, EC 1.2.4.2). Catalysed by 2-oxoglutarate dehydrogenase E1 component: A9237_04055.
5) [Dihydrolipoyllysine-residue succinyltransferase] S-succinyldihydrolipoyllysine <=> Succinyl-CoA + Enzyme N6-(dihydrolipoyl)lysine. Succinyl-CoA + Enzyme N6-(dihydrolipoyl)lysine <=> CoA + [Dihydrolipoyllysine-residue succinyltransferase] S-succinyldihydrolipoyllysine (R02570, EC 2.3.1.61). Catalysed by 2-oxoglutarate dehydrogenase E2 component (dihydrolipoamide succinyltransferase): A9237_04050.
6) Enzyme N6-(dihydrolipoyl)lysine <=> Enzyme N6-(lipoyl)lysine. Enzyme N6-(dihydrolipoyl)lysine + NAD+ <=> Enzyme N6-(lipoyl)lysine + NADH + H+ (R07618, EC 1.8.1.4). Catalysed by dihydrolipoyl dehydrogenase: A9237_09940, A9237_11340.
7) Succinyl-CoA <=> Succinate. ATP + Succinate + CoA <=> ADP + Orthophosphate + Succinyl-CoA (R00405, EC 6.2.1.5). Catalysed by succinyl-CoA synthetase alpha subunit: A9237_04040; succinyl-CoA synthetase beta subunit: A9237_04045.
8) Succinate <=> Fumarate. Quinone + Succinate <=> Hydroquinone + Fumarate (R02164, EC 1.3.5.1). Catalysed by succinate dehydrogenase flavoprotein subunit: A9237_04065; succinate dehydrogenase iron-sulfur subunit: sdhB (A9237_04060); succinate dehydrogenase cytochrome b subunit: A9237_04075; succinate dehydrogenase membrane anchor subunit: A9237_04070; succinate dehydrogenase flavoprotein subunit: A9237_09470; succinate dehydrogenase iron-sulfur subunit: A9237_09465; succinate dehydrogenase subunit C: A9237_09460; succinate dehydrogenase subunit D: A9237_09455.
9) Fumarate <=> (S)-Malate. (S)-Malate <=> Fumarate + H2O (R01082, EC 4.2.1.2). Catalysed by fumarate hydratase, class I: A9237_14905; fumarate hydratase, class II: aspA (A9237_09320); fumarate hydratase E: A9237_23255.
10) (S)-Malate <=> Oxaloacetate. (S)-Malate + NAD+ <=> Oxaloacetate + NADH + H+ (R00342, EC 1.1.1.37). Catalysed by malate dehydrogenase: A9237_06605.

## Reaction sequence 2
1) Pyruvate + Thiamin diphosphate => 2-(alpha-Hydroxyethyl)thiamine diphosphate. Pyruvate + Thiamin diphosphate <=> 2-(alpha-Hydroxyethyl)thiamine diphosphate + CO2 (R00014, EC 1.2.4.1). Catalysed by pyruvate dehydrogenase E1 component: A9237_11330.
2) 2-(alpha-Hydroxyethyl)thiamine diphosphate + Enzyme N6-(lipoyl)lysine <=> [Dihydrolipoyllysine-residue acetyltransferase] S-acetyldihydrolipoyllysine + Thiamin diphosphate (R03270, EC 1.2.4.1). Catalysed by pyruvate dehydrogenase E1 component: A9237_11330.
3) [Dihydrolipoyllysine-residue acetyltransferase] S-acetyldihydrolipoyllysine <=> Acetyl-CoA + Enzyme N6-(dihydrolipoyl)lysine. Acetyl-CoA + Enzyme N6-(dihydrolipoyl)lysine <=> CoA + [Dihydrolipoyllysine-residue acetyltransferase] S-acetyldihydrolipoyllysine (R02569, EC 2.3.1.12). Catalysed by pyruvate dehydrogenase E2 component (dihydrolipoyllysine-residue acetyltransferase): aceF (A9237_11335).
- Alternative to steps 1-3: Pyruvate => Acetyl-CoA. Pyruvate + CoA + NAD+ <=> Acetyl-CoA + CO2 + NADH + H+ (R00209, EC 1.2.1.104). Catalysed by pyruvate dehydrogenase E1 component: A9237_11330; dihydrolipoyl dehydrogenase: A9237_09940, A9237_11340; pyruvate dehydrogenase E2 component (dihydrolipoyllysine-residue acetyltransferase): aceF.
4) Enzyme N6-(dihydrolipoyl)lysine <=> Enzyme N6-(lipoyl)lysine. Reaction R07618 (A9237_09940, A9237_11340), as in step 6 of reaction sequence 1.

## Further reactions
- Oxaloacetate => Phosphoenolpyruvate. ATP + Oxaloacetate <=> ADP + Phosphoenolpyruvate + CO2 (R00341, EC 4.1.1.49). Catalysed by phosphoenolpyruvate carboxykinase (ATP): A9237_07580.

## Compounds on the reference map, across all species
Pyruvate; Acetyl-CoA; 2-Oxoglutarate; Oxaloacetate; Succinate; Thiamin diphosphate; Phosphoenolpyruvate; Succinyl-CoA; Fumarate; (S)-Malate; Citrate; Isocitrate; cis-Aconitate; 2-(alpha-Hydroxyethyl)thiamine diphosphate; Oxalosuccinate; 3-Carboxy-1-hydroxypropyl-ThPP; Enzyme N6-(lipoyl)lysine; Enzyme N6-(dihydrolipoyl)lysine; [Dihydrolipoyllysine-residue succinyltransferase] S-succinyldihydrolipoyllysine; [Dihydrolipoyllysine-residue acetyltransferase] S-acetyldihydrolipoyllysine

The pathway described above: Citrate cycle (TCA cycle) - Vibrio owensii
KEGG pathway vow00020
Class: Metabolism > Carbohydrate metabolism

The citrate cycle (TCA cycle, Krebs cycle) is an important aerobic pathway for the final steps of the oxidation of carbohydrates and fatty acids. The cycle starts with acetyl-CoA, the activated form of acetate, derived from glycolysis and pyruvate oxidation for carbohydrates and from beta oxidation of fatty acids. The two-carbon acetyl group in acetyl-CoA is transferred to the four-carbon compound of oxaloacetate to form the six-carbon compound of citrate. In a series of reactions two carbons in citrate are oxidized to CO2 and the reaction pathway supplies NADH for use in the oxidative phosphorylation and other metabolic processes. The pathway also supplies important precursor metabolites including 2-oxoglutarate. At the end of the cycle the remaining four-carbon part is transformed back to oxaloacetate. According to the genome sequence data, many organisms seem to lack genes for the full cycle, but contain genes for specific segments.

## Modules complete in this genome
- Citrate cycle, first carbon oxidation, oxaloacetate => 2-oxoglutarate (M00010)
- Citrate cycle, second carbon oxidation, 2-oxoglutarate => oxaloacetate (M00011)
- Gluconeogenesis, oxaloacetate => fructose-6P (M00003)
- Citrate cycle (TCA cycle, Krebs cycle) (M00009)
- Pyruvate oxidation, pyruvate => acetyl-CoA (M00307)
- Methylcitrate cycle (M00982)

## Related pathways
- Glycolysis / Gluconeogenesis; Ascorbate and aldarate metabolism; Fatty acid biosynthesis; Fatty acid degradation; Oxidative phosphorylation; Arginine biosynthesis; Alanine, aspartate and glutamate metabolism; Valine, leucine and isoleucine degradation; Tyrosine metabolism; D-Amino acid metabolism; Glyoxylate and dicarboxylate metabolism
